Carbohydrates and related molecules in Amycolatopsis sacchari DSM 44468
Subsystem of EMBL GEMs Amycolatopsis sacchari DSM 44468, a genome-scale metabolic model of Amycolatopsis sacchari DSM 44468. It holds 14 reactions and 9 genes.
The model file names no subsystems; reactions are grouped by the subsystem or pathway that their identifiers have in BiGG, VMH, KEGG or MetaCyc, so a group may be only a fragment of its pathway.

1. Aldehyde dehydrogenase  propanal  NAD
   H2O + NAD+ + Propanal => 2 H+ + NADH + Propionate (n-C3:0)  (cytosol)
   Genes: WP_091510640.1

2. Aldehyde dehydrogenase  aminoacetaldehyde  NAD
   H2O + NAD+ + Aminoacetaldehyde => Glycine + H+ + NADH  (cytosol)
   Genes: WP_091510640.1

3. Aldehyde dehydrogenase  hexanal  NAD, EC 1.2.1.3, 1.2.1.36, 1.2.1.48
   H2O + NAD+ + Hexanal => 2 H+ + Hexanoate (n-C6:0) + NADH  (cytosol)
   Genes: WP_091510640.1

4. Arabinose reductase, EC 1.1.1.2, 1.1.1.21
   L-Arabinose + H+ + NADPH <=> NADP+ + L Arabinitol  (cytosol)
   Genes: WP_091504848.1 or WP_091510281.1

5. Beta glucosidase  cellobiose, EC 3.2.1.21, 3.2.1.74
   H2O + Cellobiose => 2 D-Glucose  (extracellular space)
   Genes: WP_091509125.1

6. Beta glucosidase  methyl alpha D glucoside, EC 3.2.1.21
   H2O + Alpha Methyl D glucoside => D-Glucose + Methanol  (extracellular space)
   Genes: WP_091509125.1

7. Beta glucosidase, EC 3.2.1.21
   H2O + Beta Methylglucoside => D-Glucose + Methanol  (extracellular space)
   Genes: WP_091509125.1

8. FORAMD, EC 3.5.1.49
   H2O + Formamide => Formate + Ammonium  (cytosol)
   Genes: WP_091507153.1 or WP_091514154.1

9. Glyoxalate carboligase, EC 4.1.1.47
   2 Glyoxylate + H+ => CO2 + 2 Hydroxy 3 oxopropanoate  (cytosol)
   Genes: WP_091509132.1

10. 2 hydroxy 3 oxopropionate reductase  NAD, EC 1.1.1, 1.1.1.60
   (R)-Glycerate + NAD+ <=> H+ + NADH + 2 Hydroxy 3 oxopropanoate  (cytosol)

11. Gluconokinase, EC 2.7.1.12
   ATP + D Gluconate => 6-Phospho-D-gluconate + ADP + H+  (cytosol)

12. Alpha N arabinofuranosidase
   3 H2O + Alpha L Arabinan => 3 L-Arabinose  (extracellular space)
   Genes: WP_091509444.1

13. B phosphoglucomutase, EC 5.4.2.6
   Beta D glucose 6 phosphate <=> Beta D Glucose 1 phosphate  (cytosol)

14. Tartrate decarboxylase, EC 4.1.1.73
   H+ + L-tartrate => CO2 + (R)-Glycerate  (cytosol)
   Genes: WP_091504775.1

Genes: WP_091510640.1, WP_091504848.1, WP_091510281.1, WP_091509125.1, WP_091507153.1, WP_091514154.1, WP_091509132.1, WP_091509444.1, WP_091504775.1